# Aradu.3R22E targets (part 2 of 2)

Organism: Arachis duranensis
Source: PlantRegMap
Method: promoter scan with the factor's binding motif, no further support

Genes with the motif in their promoter, continued:
Aradu.F6LRA, Aradu.BR1UF, Aradu.7NN03, Aradu.EQT9G, Aradu.FZZ3Q, Aradu.03JGZ, Aradu.AKN5A, Aradu.X6L5A, Aradu.4J41Q, Aradu.KW0UC, Aradu.T6HF1, Aradu.EB9VL, Aradu.N19GT, Aradu.6IX63, Aradu.W0CCT, Aradu.97V2G, Aradu.JL5I1, Aradu.PY3DM, Aradu.X018C, Aradu.S4IQW, Aradu.YU7U4, Aradu.D5BCD, Aradu.0SE2F, Aradu.MCI5M, Aradu.VH19Q,
Aradu.Q6MMZ, Aradu.JGH8M, Aradu.S9MMK, Aradu.6Y8FM, Aradu.UBY9D, Aradu.56PCA, Aradu.1Q29T, Aradu.BYN2Y, Aradu.HV63T, Aradu.HFL5I, Aradu.U19BF, Aradu.W3DJ8, Aradu.RGQ6A, Aradu.K1WXQ, Aradu.R6A9X, Aradu.P535S, Aradu.EE5WU, Aradu.38T1L, Aradu.C25L8, Aradu.RI7MX, Aradu.T1DCS, Aradu.2TW0K, Aradu.Q3CVS, Aradu.E2C31, Aradu.G7CTI,
Aradu.PM81Q, Aradu.8XF51, Aradu.EYD2G, Aradu.G93SV, Aradu.W9JMR, Aradu.KV1U9, Aradu.F4IL7, Aradu.WYE4I, Aradu.6HF2M, Aradu.U7EQR, Aradu.Y3ZLE, Aradu.98KS9, Aradu.4ER1Z, Aradu.0Q24B, Aradu.B1VPF, Aradu.SIE2I, Aradu.UGD4H, Aradu.J5Q2W, Aradu.K4TW5, Aradu.0MW4L, Aradu.9VJ86, Aradu.W6AG6, Aradu.QYX6Q, Aradu.CAI0E, Aradu.CF5Z2,
Aradu.LR2WR, Aradu.DKD8F, Aradu.C67FQ, Aradu.P7A87, Aradu.W9Z4T, Aradu.S6K6E, Aradu.JA4I5, Aradu.3HR4G, Aradu.3T2U9, Aradu.XD6XT, Aradu.J2W1Q, Aradu.3BG6B, Aradu.K59WK, Aradu.V4MR5, Aradu.9J6QD, Aradu.1QJ22, Aradu.X8Q0I, Aradu.QI7QB, Aradu.B2EZC, Aradu.5J2XK, Aradu.ZK18U, Aradu.J7CRS, Aradu.L3T6C, Aradu.Q0WR7, Aradu.9AJ25,
Aradu.D4KZD, Aradu.KG1H9, Aradu.E7MGX, Aradu.4NJ9R, Aradu.KBU6G, Aradu.9H7UC, Aradu.5NE10, Aradu.CS6JB, Aradu.Z7MJG, Aradu.65TUK, Aradu.Y5GD6, Aradu.AL625, Aradu.A75ZA, Aradu.C1HUG, Aradu.35NH5, Aradu.G2D0X, Aradu.V1SVR, Aradu.YZZ7F, Aradu.0ME59, Aradu.21PV7, Aradu.QS9UT, Aradu.R3HWW, Aradu.D1FGN, Aradu.A2QA1, Aradu.5FH81,
Aradu.AK2Z5, Aradu.F2QXB, Aradu.3A44R, Aradu.G54CE, Aradu.6G9SX, Aradu.6A0WH, Aradu.21RZT, Aradu.03MDB, Aradu.4E759, Aradu.8K8HF, Aradu.HH6D7, Aradu.25I0S, Aradu.66UC2, Aradu.JG113, Aradu.W3QNR, Aradu.JDE7S, Aradu.M53TU, Aradu.TTL74, Aradu.JX8TL, Aradu.62CWM, Aradu.PUN7W, Aradu.Z5PZW, Aradu.R6CHF, Aradu.7L64T, Aradu.PWJ0Y,
Aradu.TC2V6, Aradu.BM9RZ, Aradu.A8347, Aradu.38L67, Aradu.Q5UVG, Aradu.0B5SJ, Aradu.E0RCU, Aradu.BNL5H, Aradu.6K05J, Aradu.L4IDY, Aradu.SCT5J, Aradu.CQ2B1, Aradu.6DQ7W, Aradu.L2S9S, Aradu.EG0P5, Aradu.4J5VA, Aradu.7Y21L, Aradu.REC96, Aradu.H9ZSN, Aradu.ZV9WQ, Aradu.NQ5JJ, Aradu.AU9VU, Aradu.K3GE6, Aradu.MJL9H, Aradu.2BH21,
Aradu.N5EXG, Aradu.KE0W0, Aradu.TF5Y1, Aradu.0R12J, Aradu.ZNB2J, Aradu.PH4X0, Aradu.KZP7X, Aradu.H8MKT, Aradu.A2NGY, Aradu.M1KTG, Aradu.8J05Z, Aradu.R2UBA, Aradu.R9TMR, Aradu.TQB20, Aradu.53XFT, Aradu.YCH9Z, Aradu.L2I30, Aradu.L7A06, Aradu.F4VRK, Aradu.14S1S, Aradu.4K9XW, Aradu.4Q300, Aradu.T58B2, Aradu.L3K73, Aradu.X5UYX,
Aradu.AX7JB, Aradu.IZK56, Aradu.9XD9U, Aradu.KTK1K, Aradu.H76RB, Aradu.TNI2G, Aradu.8I7MV, Aradu.P61WZ, Aradu.Y1RGG, Aradu.5XA4Q, Aradu.HUM2K, Aradu.T6XVB, Aradu.HN6JU, Aradu.LW7XI, Aradu.EEQ5U, Aradu.358EA, Aradu.0MF46, Aradu.BDC82, Aradu.K7QWY, Aradu.UF9I8, Aradu.FEI4B, Aradu.3P75R, Aradu.YFE7K, Aradu.T1JCL, Aradu.EL1FN,
Aradu.WK6DW, Aradu.6LP5E, Aradu.81PSX, Aradu.FB546, Aradu.RD2G2, Aradu.33BE7, Aradu.43D7U, Aradu.X6F0E, Aradu.J8U59, Aradu.6CQ40, Aradu.4T6AL, Aradu.VB4H3, Aradu.Z77NU, Aradu.Z6WR9, Aradu.5625E, Aradu.YQ2PT, Aradu.66DLZ, Aradu.Q04NV, Aradu.E51A5, Aradu.BP1MJ, Aradu.L4G46, Aradu.EG26U, Aradu.CY3QH, Aradu.10WEW, Aradu.94NUQ,
Aradu.2KP6G, Aradu.230WM, Aradu.1KA4U, Aradu.T06PM, Aradu.F3Z3V, Aradu.1E8YL, Aradu.IF1FB, Aradu.R9ICM, Aradu.D0Z4W, Aradu.88JR3, Aradu.TPT08, Aradu.5VE5E, Aradu.7N63C, Aradu.IGS6P, Aradu.NY5HE, Aradu.GP9E2, Aradu.Z693C, Aradu.1QY4W, Aradu.S3MT3, Aradu.DDR3R, Aradu.54C3S, Aradu.39G9P, Aradu.5B2K1, Aradu.R74S0, Aradu.A3NA9,
Aradu.X0RNL, Aradu.29H6W, Aradu.276FV, Aradu.6YC2Q, Aradu.72VL6, Aradu.P97BC, Aradu.IP6R3, Aradu.T3NBU, Aradu.K9WH5, Aradu.DUJ9J, Aradu.6DE4A, Aradu.V8WIK, Aradu.Z5HS0, Aradu.2TP67, Aradu.T5483, Aradu.06N9R, Aradu.K19EN, Aradu.KJ4ZH, Aradu.SR13Z, Aradu.V5PAD, Aradu.R1DHB, Aradu.GIP2Q, Aradu.K270P, Aradu.05A55, Aradu.5FN4Z,
Aradu.XLP63, Aradu.L1W6L, Aradu.N610V, Aradu.W013I, Aradu.C87QH, Aradu.09ZF3, Aradu.DW5K2, Aradu.R8UZU, Aradu.QD8D8, Aradu.V6EK9, Aradu.B1S12, Aradu.4S9LT, Aradu.31JVP, Aradu.37CBG, Aradu.TQK9M, Aradu.Y4TRH, Aradu.TSI1B, Aradu.R62M8, Aradu.U37VI, Aradu.N24M6, Aradu.H04NN, Aradu.3E2SZ, Aradu.82Z5F, Aradu.T2FA9, Aradu.C0UE9,
Aradu.79JEZ, Aradu.T2T0P, Aradu.GS7FA, Aradu.NAA6Z, Aradu.PT1RI, Aradu.LT7FD, Aradu.NU7EZ, Aradu.5QW1W, Aradu.PJ4TM, Aradu.X624Z, Aradu.JP9TT, Aradu.JN0DJ, Aradu.LL6JS, Aradu.APC82, Aradu.P46X1, Aradu.JL31U, Aradu.KS1BV, Aradu.1E6JU, Aradu.4N0S0, Aradu.C3YH5, Aradu.3I1PV, Aradu.4T5J3, Aradu.SHL5P, Aradu.VB0BG, Aradu.A49U5,
Aradu.BP0MW, Aradu.G6IAK, Aradu.FXM7U, Aradu.PCS1H, Aradu.E6K4L, Aradu.UXN6T, Aradu.R4LZL, Aradu.36B88, Aradu.KH3GJ, Aradu.P28V8, Aradu.IE9A6, Aradu.HF0IF, Aradu.7Y14E, Aradu.IBY74, Aradu.Q5BHT, Aradu.M5PNA, Aradu.07A12, Aradu.U2CNG, Aradu.J1KX5, Aradu.DH5V9, Aradu.U0TMH, Aradu.2F4YI, Aradu.09LHV, Aradu.0S7BE, Aradu.U37M2,
Aradu.M0D3D, Aradu.Z4BQD, Aradu.4704D, Aradu.Q8YUB, Aradu.P68ES, Aradu.MBE19, Aradu.D9BGT, Aradu.T97G7, Aradu.BP5PB, Aradu.9143Q, Aradu.W4CU5, Aradu.B29D3, Aradu.WV2AU, Aradu.H95GE, Aradu.T5WK3, Aradu.LA4G9, Aradu.A0SEF, Aradu.H02TL, Aradu.R2Z17, Aradu.3S87P, Aradu.A136Q, Aradu.WQQ8F, Aradu.EG7VW, Aradu.4Q6HC, Aradu.Q6K1U,
Aradu.W27BV, Aradu.172F0, Aradu.FVI2X, Aradu.0A06I, Aradu.V7ABI, Aradu.Z5A2W, Aradu.E5B5D, Aradu.Q7MQC, Aradu.C7X3Q, Aradu.G5LST, Aradu.7V9MQ, Aradu.V9JW3, Aradu.W3VUI, Aradu.C2NBY, Aradu.ES359, Aradu.LQN4T, Aradu.UBN0Y, Aradu.Q4764, Aradu.YQ79D, Aradu.ZHM8Y, Aradu.N1QR9, Aradu.9AB51, Aradu.S3JVB, Aradu.R42ZP, Aradu.PN741,
Aradu.CT3RQ, Aradu.642DN, Aradu.M4EZH, Aradu.DUW28, Aradu.H45WH, Aradu.SH92J, Aradu.AF9FZ, Aradu.6ZW09, Aradu.7LK6K, Aradu.KS17M, Aradu.DA52Z, Aradu.U908I, Aradu.9RA3K, Aradu.G1J98, Aradu.R9PBM, Aradu.42RHP, Aradu.PL7IJ, Aradu.D90BF, Aradu.LM9S9, Aradu.LZ2MX, Aradu.P6338, Aradu.MV71Z, Aradu.E1VP1, Aradu.A3EVG, Aradu.N1G41,
Aradu.ADX78, Aradu.I44PB, Aradu.1L4C6, Aradu.B1W2E, Aradu.K93AE, Aradu.8ET3H, Aradu.M96PR, Aradu.03ESY, Aradu.HY686, Aradu.T33AE, Aradu.2J11G, Aradu.L2UPT, Aradu.C71B7, Aradu.BG1SG, Aradu.PD3AE, Aradu.8N1HX, Aradu.B3L18, Aradu.J9V29, Aradu.3BA5T, Aradu.Y2MPG, Aradu.8C0WH, Aradu.56HGP, Aradu.TL9IZ, Aradu.0L0FQ, Aradu.J3H6Z,
Aradu.1PT0R, Aradu.X2Y57, Aradu.JM51G, Aradu.AH9XG, Aradu.E7174, Aradu.86EM7, Aradu.R2NTM, Aradu.1NF8G, Aradu.DVU64, Aradu.AP0YI, Aradu.FR1FK, Aradu.JQC6T, Aradu.37QTV, Aradu.3BH50, Aradu.07ABD, Aradu.JC17G, Aradu.JB3UH, Aradu.YB498, Aradu.K3YEA, Aradu.09EWS, Aradu.D1GNJ, Aradu.GPN3U, Aradu.GM0TR, Aradu.3ZA95, Aradu.9J1D5,
Aradu.CFW7L, Aradu.B1PDV, Aradu.IV5XG, Aradu.P0MQQ, Aradu.DJW6E, Aradu.12KEC, Aradu.9Q93X, Aradu.S342L, Aradu.6FW8M, Aradu.4206J, Aradu.DD1PY, Aradu.20BN9, Aradu.Q9KY5, Aradu.8C5P3, Aradu.09RAX, Aradu.09JHP, Aradu.CG6TY, Aradu.LW0UZ, Aradu.W79P6, Aradu.X8JVM, Aradu.33143, Aradu.LD4PA, Aradu.DM94F, Aradu.2YS2L, Aradu.45HPY,
Aradu.CL009, Aradu.424S9, Aradu.JN2RB, Aradu.C1IWL, Aradu.RKT3L, Aradu.1WK0W, Aradu.IEH48, Aradu.RA03Y, Aradu.8G9GF, Aradu.ZRC2P, Aradu.56C76, Aradu.L46ZT, Aradu.3UM4X, Aradu.P81TA, Aradu.G1CDJ, Aradu.DU5UN, Aradu.5I35R, Aradu.993Q7, Aradu.AUM7B, Aradu.K18SI, Aradu.CKL4Y, Aradu.A5KPD, Aradu.93BUT, Aradu.T9ESX, Aradu.S7CEF,
Aradu.P6J32, Aradu.I6Z1G, Aradu.1D4XY, Aradu.VXK5T, Aradu.5K5I7, Aradu.UEE29, Aradu.IWW5F, Aradu.CTQ0R, Aradu.P052Q, Aradu.RYH58, Aradu.C3R4X, Aradu.R9XZF, Aradu.39J5S, Aradu.IL93I, Aradu.5YQ7H, Aradu.EKU45, Aradu.ZHD9S, Aradu.U8NM7, Aradu.N8CMN, Aradu.49686, Aradu.TNM6D, Aradu.B0RGQ, Aradu.DW77L, Aradu.GNP91, Aradu.VU9CQ,
Aradu.GM44I, Aradu.Y3KT7, Aradu.W6JZF, Aradu.IEW5N, Aradu.HXR78, Aradu.5LT5X, Aradu.1SG73, Aradu.IFD9E, Aradu.00HR8, Aradu.4116R, Aradu.V09FZ, Aradu.I6399, Aradu.W9VCT, Aradu.W4J1R, Aradu.833JW, Aradu.9K9BG, Aradu.7M3LI, Aradu.ZNB3R, Aradu.X4KHC, Aradu.RQH55, Aradu.B1BA2, Aradu.5ZW8L, Aradu.EX5YL, Aradu.QVC80, Aradu.XGI8M,
Aradu.UVD4E, Aradu.FNF23, Aradu.23VQH, Aradu.88GAJ, Aradu.X51ME, Aradu.535BG, Aradu.NX0D1, Aradu.U61TW, Aradu.KIY9T, Aradu.QK9MI, Aradu.W46GZ, Aradu.J9PHE, Aradu.WEK6M, Aradu.81T2E, Aradu.BSP9G, Aradu.WVW8J, Aradu.1WN61, Aradu.8KR0D, Aradu.IIT7A, Aradu.PEP5T, Aradu.U2DTG, Aradu.Q04UM, Aradu.39C4U, Aradu.55ZUX, Aradu.9L87M,
Aradu.I3T4E, Aradu.NF3KK, Aradu.BL8NF, Aradu.130HL, Aradu.S4YXK, Aradu.92CC5, Aradu.2GB7A, Aradu.U7ZTD, Aradu.14GDJ, Aradu.1MJ3W, Aradu.WK1DX, Aradu.5U1LN, Aradu.6S6SD, Aradu.IA6YI, Aradu.7B9HI, Aradu.RN7D6, Aradu.9N5I4, Aradu.G3X0J, Aradu.8EA1J, Aradu.6IJ1E, Aradu.6JI26, Aradu.W4F7J, Aradu.GHF1Z, Aradu.MME7S, Aradu.YA876,
Aradu.I4YJI, Aradu.YY49G, Aradu.CT21N, Aradu.84QJ1, Aradu.273BG, Aradu.4S8GV, Aradu.MVY89, Aradu.77XML, Aradu.502TC, Aradu.H88DQ, Aradu.I69M4, Aradu.SDR46, Aradu.6PP34, Aradu.I83YD, Aradu.62JD9, Aradu.Q9C2A, Aradu.W6UPL, Aradu.08H0Q, Aradu.PFP38, Aradu.1J59Z, Aradu.S4Q0J, Aradu.L0GI8, Aradu.R1MVQ, Aradu.W4IDN, Aradu.J13GP,
Aradu.LHA2K, Aradu.1E0HC, Aradu.3M2V6, Aradu.51XRF, Aradu.VS15C, Aradu.W0U1J, Aradu.4F9D9, Aradu.DB854, Aradu.T6HGE, Aradu.01CU7, Aradu.4KT3S, Aradu.8MU0Q, Aradu.SU8VS, Aradu.8T9B7, Aradu.VZQ0N, Aradu.M9L15, Aradu.I67GN, Aradu.7SV97, Aradu.RBU21, Aradu.VR1LX, Aradu.85G1X, Aradu.ZZZ1D, Aradu.0T3JK, Aradu.CT1LD, Aradu.Z9HPE,
Aradu.UTZ1D, Aradu.GL7L0, Aradu.N457U, Aradu.U7SFR, Aradu.4LY04, Aradu.YM0U3, Aradu.143RX, Aradu.52GNW, Aradu.F0IY9, Aradu.CLF24, Aradu.26FXG, Aradu.XI9LU, Aradu.KH5IZ, Aradu.U1CSK, Aradu.D1GBR, Aradu.ZG979, Aradu.C66R5, Aradu.R8ADM, Aradu.STB9F, Aradu.YZI4J, Aradu.TJM76, Aradu.17HPD, Aradu.86TI4, Aradu.UX1RD, Aradu.BP57Z,
Aradu.94UA3, Aradu.8B9HM, Aradu.3D651, Aradu.WG1Q1, Aradu.UF6GR, Aradu.AEM2M, Aradu.IID48, Aradu.Z4YRJ, Aradu.B0XBM, Aradu.TU9RX, Aradu.JBI7R, Aradu.X1NLK, Aradu.SX22B, Aradu.D2JYY, Aradu.HY7TP, Aradu.WDL3P, Aradu.6R3YG, Aradu.H954H, Aradu.FN6IF, Aradu.V6U3V, Aradu.C5BHR, Aradu.A1BAQ, Aradu.N48P2, Aradu.IB8J3, Aradu.75Z8Y,
Aradu.V3GCE, Aradu.J8IPD, Aradu.XVQ80, Aradu.I98S9, Aradu.3DU6T, Aradu.LBM8H, Aradu.DV49N, Aradu.I8XEP, Aradu.44GS0, Aradu.531ZK, Aradu.F0ADU, Aradu.1Y13Q, Aradu.M8JHF, Aradu.6TN9T, Aradu.1NQ0K, Aradu.SE870, Aradu.E0Q62, Aradu.NHH15, Aradu.IEU7A, Aradu.UJ61F, Aradu.R9LRR, Aradu.ZUF8Z, Aradu.44A4W, Aradu.R6B98, Aradu.Y1FLP,
Aradu.XGK7G, Aradu.TLE1X, Aradu.JA3RR, Aradu.2055D, Aradu.9Z8WQ, Aradu.JLC7N, Aradu.B0J50, Aradu.II9DW, Aradu.IPY1X, Aradu.XGX26, Aradu.A6XD8, Aradu.J3SRZ, Aradu.FJF3V, Aradu.JE2H0, Aradu.CX437, Aradu.8SJ0S, Aradu.DM6NG, Aradu.ZG8PM, Aradu.H5IFQ, Aradu.M1DIQ, Aradu.42UNZ, Aradu.39V24, Aradu.6AJ68, Aradu.VM1WJ, Aradu.S5PR2,
Aradu.N0YGL, Aradu.IW1LW, Aradu.PWW78, Aradu.LIH6D, Aradu.I1J1D, Aradu.QR12D, Aradu.ZA6BZ, Aradu.D8UEG, Aradu.II9HS, Aradu.PHY21, Aradu.Q1VUR, Aradu.LC8XX, Aradu.99G6F, Aradu.V2N56, Aradu.G7UBX, Aradu.41QII, Aradu.6I6D2, Aradu.MZ5UW, Aradu.X8T9T, Aradu.45Z8D, Aradu.PCC2Z, Aradu.IB2WE, Aradu.G4JAG, Aradu.MNN2K, Aradu.VK4Q9,
Aradu.KU05P, Aradu.2J85Y, Aradu.PAB4X, Aradu.L5LGV, Aradu.R9EDT, Aradu.J5L1K, Aradu.E77FB, Aradu.Z0XWC, Aradu.3L6RF, Aradu.LRS1M, Aradu.5C50M, Aradu.AKB8L, Aradu.FC4MN, Aradu.CAG14, Aradu.LFL4V, Aradu.1M284, Aradu.YVH9W, Aradu.EB5L3, Aradu.PI7D5, Aradu.RF9E3, Aradu.6V6N8, Aradu.PT6YJ, Aradu.NNU0Y, Aradu.249ZN, Aradu.CVP8E,
Aradu.8K0VW, Aradu.BA2YX, Aradu.R6QWA, Aradu.JZ62C, Aradu.ET9LE, Aradu.P1X4Y, Aradu.YWN27, Aradu.VYK8G, Aradu.KWF52, Aradu.704L2, Aradu.3LE6B, Aradu.Q2YJW, Aradu.E1LE1, Aradu.HRK7G, Aradu.N9M3B, Aradu.H2D6Q, Aradu.VD7GZ, Aradu.X1RIB, Aradu.926CB, Aradu.8LN7M, Aradu.5ZT49, Aradu.69EX1, Aradu.0P18M, Aradu.Y5KV9, Aradu.I8U9S,
Aradu.B035Y, Aradu.GYC0Q, Aradu.CAF2Y, Aradu.D42UN, Aradu.73QU0, Aradu.ZH4FK, Aradu.WH0UE, Aradu.L5LVS, Aradu.DBX63, Aradu.Z0K1G, Aradu.CR73K, Aradu.Q0E4A, Aradu.P8DJL, Aradu.P7ZSV, Aradu.1I695, Aradu.8LE5E, Aradu.5R394, Aradu.5PW7J, Aradu.G9J75, Aradu.PUG1B, Aradu.T0NTP, Aradu.HT46D, Aradu.44DMI, Aradu.X2F3E, Aradu.8T4QK,
Aradu.LD32N, Aradu.M2D2D, Aradu.R8MZV, Aradu.BN0HH, Aradu.61GLY, Aradu.7023E, Aradu.A9QYT, Aradu.7J3SA, Aradu.N3KU2, Aradu.L5P09, Aradu.Y8JFZ, Aradu.PT4TC, Aradu.MC16W, Aradu.5DG68, Aradu.XH8CM, Aradu.5F5TI, Aradu.FB2F2, Aradu.F2BPR, Aradu.FG29C, Aradu.W5JRX, Aradu.41W58, Aradu.IVL7E, Aradu.JYB7T, Aradu.IN9RK, Aradu.K26ER,
Aradu.2LE9C, Aradu.E6676, Aradu.Z8XXM, Aradu.04GA0, Aradu.F5NV3, Aradu.N9DXP, Aradu.3ZF9R, Aradu.P5G0N, Aradu.V824B, Aradu.XG0CI, Aradu.DW2WM, Aradu.YH7MJ, Aradu.P6ASJ, Aradu.588S6, Aradu.U56IQ, Aradu.T55NY, Aradu.UP0YA, Aradu.6N96V, Aradu.94HB3, Aradu.H1VVL, Aradu.EK7NB, Aradu.F0EVB, Aradu.EQG1T, Aradu.4XK3R, Aradu.CBY05,
Aradu.598J8, Aradu.L130Z, Aradu.G5IDI, Aradu.TH3YB, Aradu.U7LAH, Aradu.WS1M9, Aradu.NBR6H, Aradu.U1AHQ, Aradu.BI4HI, Aradu.Y1TMX, Aradu.8MY8E, Aradu.P6HAA, Aradu.VZ8DN, Aradu.251QA, Aradu.C9EXS, Aradu.5MH7X, Aradu.7T7GF, Aradu.TML8X, Aradu.XT4MR, Aradu.L0E9K, Aradu.29AS3, Aradu.MQ8TY, Aradu.A30RT, Aradu.F76CT, Aradu.961SY,
Aradu.MT2DA, Aradu.AP6U8, Aradu.PCR79, Aradu.NNA2S, Aradu.4Z7GD, Aradu.865GB, Aradu.P8C3D, Aradu.WY1S9, Aradu.Z87LD, Aradu.D2YG8, Aradu.EJB44, Aradu.DF7HX, Aradu.BR0JN, Aradu.KXS0C, Aradu.U13TY, Aradu.I330N, Aradu.RV5FT, Aradu.0LF45, Aradu.3EF6P, Aradu.9P2SV, Aradu.0W21T, Aradu.T9UJ8, Aradu.NU88B, Aradu.YU89W, Aradu.47VKV,
Aradu.F48GW, Aradu.Z4G6X, Aradu.B47VE, Aradu.20FA1, Aradu.AT4F1, Aradu.ZY3JK, Aradu.X513P, Aradu.EF31N, Aradu.E090E, Aradu.ZS4C4, Aradu.REU40, Aradu.35HL5, Aradu.TG4XD, Aradu.26PK0, Aradu.GI30Y, Aradu.YQM8E, Aradu.JU6F0, Aradu.YL9QE, Aradu.K2WQP, Aradu.1JK5Z, Aradu.S5MKY, Aradu.XJS0D, Aradu.F30AF, Aradu.D8BS6, Aradu.G7BKV,
Aradu.H9IK5, Aradu.66EP8, Aradu.DBP4R, Aradu.N1VYM, Aradu.5TB5H, Aradu.P9TWB, Aradu.7SJ8W, Aradu.R9SMF, Aradu.12UHM, Aradu.XK5QW, Aradu.GYN1N, Aradu.6DU39, Aradu.N49RI, Aradu.779UX, Aradu.SF9ZV, Aradu.D73RY, Aradu.KW9CN, Aradu.QKT5N, Aradu.UN7ZL, Aradu.D0L18, Aradu.PEH3C, Aradu.Z6UH4, Aradu.JEU9Y, Aradu.N6M6P, Aradu.TYG98,
Aradu.UB9XA, Aradu.TI0J6, Aradu.IF1JM, Aradu.W2VYJ, Aradu.FMQ5Y, Aradu.DHI4B, Aradu.VV18K, Aradu.2LP8R, Aradu.LD8P7, Aradu.7B6DS, Aradu.XJX4Z, Aradu.R12NH, Aradu.3CD7I, Aradu.9E8BK, Aradu.8B117, Aradu.54RPC, Aradu.VTE0U, Aradu.UQ0NW, Aradu.98GC0, Aradu.6N79J, Aradu.CT0FI, Aradu.Z0GPS, Aradu.A24RB, Aradu.Z0PGW, Aradu.M8MLA,
Aradu.AUY5X, Aradu.F492I, Aradu.454TG, Aradu.S894K, Aradu.5739Z, Aradu.0D4Z0, Aradu.EQ5L3, Aradu.M8H52, Aradu.VZG8I, Aradu.F36DY, Aradu.UMC2B, Aradu.C6I59, Aradu.7X407, Aradu.3077T, Aradu.IGN4H, Aradu.Z8KUY, Aradu.94QGL, Aradu.94IQ0, Aradu.QA1YT, Aradu.XZ2EW, Aradu.F27HA, Aradu.IU96Z, Aradu.CRB2F, Aradu.M0J4F, Aradu.FNB9W,
Aradu.NFD2J, Aradu.C0YBK, Aradu.ET8QZ, Aradu.C6PV1, Aradu.N7L1J, Aradu.P2U93, Aradu.J9PKA, Aradu.712AL, Aradu.UC9WV, Aradu.UGL1W, Aradu.5LD1V, Aradu.94Q3R, Aradu.X0L98, Aradu.GL7T6, Aradu.CX1VB, Aradu.8ND9A, Aradu.CV8C4, Aradu.5F6JJ, Aradu.A1VIE, Aradu.119MD, Aradu.G5VVK, Aradu.APF8X, Aradu.UJ4T4, Aradu.P4PR7, Aradu.J3GJ6,
Aradu.Q2W1L, Aradu.Q587S, Aradu.14ANW, Aradu.X36Q4, Aradu.IFZ2Q, Aradu.D2D38, Aradu.7HS4G, Aradu.RV0E2, Aradu.EC99Y, Aradu.3P6PY, Aradu.SGZ3W, Aradu.BPZ0W, Aradu.KW4Y4, Aradu.ZJM8H, Aradu.5GT1P, Aradu.1YS5S, Aradu.W79GG, Aradu.456DR, Aradu.IA52W, Aradu.4RA6L, Aradu.4TR4G, Aradu.465G0, Aradu.R77I5, Aradu.9B0JF, Aradu.76BXR,
Aradu.40I5I, Aradu.FJ0CY, Aradu.1Y11S, Aradu.MQH1X, Aradu.19W8X, Aradu.4S34G, Aradu.1ZD47, Aradu.FE7ND, Aradu.D871C, Aradu.8LS6S, Aradu.51XAU, Aradu.60SXC, Aradu.I71PE, Aradu.RS75T, Aradu.03IBL, Aradu.381YR, Aradu.J35Q9, Aradu.39ZGZ, Aradu.7A50F, Aradu.W23YF, Aradu.49Y5V, Aradu.ZE8WS, Aradu.XI84Q, Aradu.6H2KK, Aradu.JQ50R,
Aradu.D9A5M, Aradu.L2QMC, Aradu.JNZ5A, Aradu.X435I, Aradu.INY0U, Aradu.J4QHS, Aradu.L80FI, Aradu.7X6X0, Aradu.9C7Q3, Aradu.7Z5UA, Aradu.JN637, Aradu.7JG8Z, Aradu.P28BU, Aradu.62IHC, Aradu.39VM0, Aradu.QRA31, Aradu.KP8IM, Aradu.U0Y5X, Aradu.AY60Y, Aradu.MJ4G9, Aradu.XS0NY, Aradu.HX6U0, Aradu.04DPI, Aradu.UTN3K, Aradu.TGY3R,
Aradu.HP2WB, Aradu.5U5XT, Aradu.85LHG, Aradu.UFC3R, Aradu.K61BD, Aradu.BS230, Aradu.R8KFV, Aradu.09XRF, Aradu.4UX7L, Aradu.WZD8V, Aradu.3RX4K, Aradu.FAG1P, Aradu.N49M2, Aradu.LG7MA, Aradu.1H7JT, Aradu.6E3VS, Aradu.CI6DE, Aradu.T30EH, Aradu.I2XBY, Aradu.98ZMC, Aradu.KG1UW, Aradu.FYR36, Aradu.D6ZEJ, Aradu.XBR45, Aradu.T7RQJ,
Aradu.IDC40, Aradu.JHI2F, Aradu.5A3WW, Aradu.2Q6VD, Aradu.M3Q3L, Aradu.CE9XE, Aradu.KUT09, Aradu.ZAE1Y, Aradu.JD5P9, Aradu.J6LLI, Aradu.6S1F7, Aradu.45LF4, Aradu.5W5MS, Aradu.KAM7V, Aradu.BR22Q, Aradu.83MPA, Aradu.HL03T, Aradu.7JL56, Aradu.GRV6E, Aradu.NT2DE, Aradu.LN0GM, Aradu.ZFI3F, Aradu.72SHM, Aradu.W3YFQ, Aradu.EQ6UY,
Aradu.RQN2P, Aradu.IL33Y, Aradu.T4CIQ, Aradu.J23AH, Aradu.Z57MY, Aradu.25UEB, Aradu.3E1ZE, Aradu.75FR3, Aradu.749Z1, Aradu.B6YHQ, Aradu.I78GV, Aradu.3N4WU, Aradu.J3PLI, Aradu.EDR1Z, Aradu.WNZ6N, Aradu.SZ97W, Aradu.035M0, Aradu.7Q1FC, Aradu.MJ134, Aradu.X5K3E, Aradu.LN2WH, Aradu.X1DDM, Aradu.Y64WA, Aradu.2RC5S, Aradu.YUU24,
Aradu.V8MVM, Aradu.L9JI8, Aradu.NMQ1N, Aradu.QG3BY, Aradu.UTN5Z, Aradu.AK0V8, Aradu.FVA73, Aradu.MMZ7F, Aradu.RA7IM, Aradu.Q37ME, Aradu.X5JF5, Aradu.D6ELN, Aradu.0EL8X, Aradu.F8DL0, Aradu.GB0MR, Aradu.92LSD, Aradu.39RVW, Aradu.VD0LU, Aradu.HIV2G, Aradu.NPY88, Aradu.IPN47, Aradu.MRA83, Aradu.B5BYV, Aradu.TA18F, Aradu.A7MEG,
Aradu.AB4BG, Aradu.XDC1M, Aradu.58D6P, Aradu.WA3NF, Aradu.MVR0Y, Aradu.VV517, Aradu.Z1EKH, Aradu.TA3SA, Aradu.0S05J, Aradu.3UN20, Aradu.A3PZK, Aradu.GI3RP, Aradu.V0MLS, Aradu.73BDU, Aradu.KJJ3J, Aradu.4R4U4, Aradu.P6B7L, Aradu.IVK7H, Aradu.N2JWT, Aradu.MJ6W7, Aradu.IJ8ZV, Aradu.GY426, Aradu.8WJ1L, Aradu.431XY, Aradu.SUS70,
Aradu.185U9, Aradu.5Z56U, Aradu.YCK5T, Aradu.Y8KYC, Aradu.40ZY5, Aradu.C2P73, Aradu.FGM13, Aradu.KQE3Z, Aradu.0X68Q, Aradu.Y44CQ, Aradu.FE74J, Aradu.3D1TM, Aradu.8SI4I, Aradu.B6WV3, Aradu.4EN4C, Aradu.ZXQ99, Aradu.KP12T, Aradu.H4CHN, Aradu.5Z6H3, Aradu.MZB1Z, Aradu.ASZ67, Aradu.EJI7H, Aradu.T1I30, Aradu.FV2AZ, Aradu.M9DQQ,
Aradu.W3ZYZ, Aradu.N624Z, Aradu.X9ZB3, Aradu.9Q46Q, Aradu.2M0JM, Aradu.6P807, Aradu.NF8QC, Aradu.BXG29, Aradu.EX52R, Aradu.H9JAG, Aradu.T7J8U, Aradu.FAW25, Aradu.V7PDA, Aradu.VG8PL, Aradu.Z8K87, Aradu.B3PY4, Aradu.IDU2U, Aradu.LS8HD, Aradu.PX9A0, Aradu.XQF70, Aradu.1E463, Aradu.Q0V88, Aradu.NN33W, Aradu.A3E1X
